UDP-N-acetyl-alpha-D-glucosamine biosynthesis in Puniceibacterium sediminis

Class: Nucleotide-sugar biosynthesis. Proteins placed by automatic annotation (unreviewed entries).

Sub-pathway: UDP-N-acetyl-alpha-D-glucosamine from N-acetyl-alpha-D-glucosamine 1-phosphate
Step 1 of 1: UDP-N-acetylglucosamine diphosphorylase (EC 2.7.7.23); glucosamine-1-phosphate N-acetyltransferase (EC 2.3.1.157). Genes: glmU (SAMN06265370_11254, A0A238XNR1)
  N-acetyl-alpha-D-glucosamine 1-phosphate + UTP + H(+) = UDP-N-acetyl-alpha-D-glucosamine + diphosphate [RHEA:13509]
  alpha-D-glucosamine 1-phosphate + acetyl-CoA = N-acetyl-alpha-D-glucosamine 1-phosphate + CoA + H(+) [RHEA:13725]
